Organism: Brenneria goodwinii. Proteins placed by automatic annotation (unreviewed entries).

Member: cysteine desulfurase (EC 2.8.1.7). Genes: iscS (BN1221_02898, A0A0G4JWW4)
  (sulfur carrier)-H + L-cysteine = (sulfur carrier)-SH + L-alanine [RHEA:43892]
Member: cysteine desulfurase (EC 2.8.1.7); selenocysteine lyase (EC 4.4.1.16). Genes: sufS (BN1221_03775, A0A0G4JZC0)
  (sulfur carrier)-H + L-cysteine = (sulfur carrier)-SH + L-alanine [RHEA:43892]
  L-selenocysteine + AH2 = hydrogenselenide + L-alanine + A + H(+) [RHEA:11632]
Other members. Genes: sufE (BN1221_03776, A0A0G4JZH0)

Pathway: iron-sulfur cluster biosynthesis (cofactor biosynthesis) in Brenneria goodwinii.
